Phenylalanine, tyrosine and tryptophan biosynthesis - Dickeya ananatis
KEGG pathway dad00400
Organism: Dickeya ananatis (Prokaryotes > Bacteria > Enterobacteria > Dickeya)
Derived from the reference map by orthology, which does not show that the pathway is active here.
Only part of this genome's gene assignments is listed here.
Class: Metabolism > Amino acid metabolism

Shikimate pathway, phosphoenolpyruvate + erythrose-4P => chorismate (module M00022, complete in this genome)
1) Phosphoenolpyruvate + D-Erythrose 4-phosphate => 2-Dehydro-3-deoxy-D-arabino-heptonate 7-phosphate. Phosphoenolpyruvate + D-Erythrose 4-phosphate + H2O <=> 2-Dehydro-3-deoxy-D-arabino-heptonate 7-phosphate + Orthophosphate (R01826, EC 2.5.1.54). Catalysed by 3-deoxy-7-phosphoheptulonate synthase: V6C41_02540, aroG (V6C41_14315), V6C41_20700.
2) 2-Dehydro-3-deoxy-D-arabino-heptonate 7-phosphate => 3-Dehydroquinate. 2-Dehydro-3-deoxy-D-arabino-heptonate 7-phosphate <=> 3-Dehydroquinate + Orthophosphate (R03083, EC 4.2.3.4). Catalysed by 3-dehydroquinate synthase: aroB (V6C41_06160).
3) 3-Dehydroquinate <=> 3-Dehydroshikimate. 3-Dehydroquinate <=> 3-Dehydroshikimate + H2O (R03084, EC 4.2.1.10). Catalysed by 3-dehydroquinate dehydratase I: aroD (V6C41_12070); 3-dehydroquinate dehydratase II: aroQ (V6C41_09685).
4) 3-Dehydroshikimate <=> Shikimate. Shikimate + NADP+ <=> 3-Dehydroshikimate + NADPH + H+ (R02413, EC 1.1.1.25, 1.1.1.282). Catalysed by shikimate dehydrogenase: aroE (V6C41_05665); quinate/shikimate dehydrogenase: ydiB (V6C41_12065).
5) Shikimate => Shikimate 3-phosphate. ATP + Shikimate <=> ADP + Shikimate 3-phosphate (R02412, EC 2.7.1.71). Catalysed by shikimate kinase: aroK (V6C41_06165), aroL (V6C41_13155).
6) Shikimate 3-phosphate <=> 5-O-(1-Carboxyvinyl)-3-phosphoshikimate. Phosphoenolpyruvate + Shikimate 3-phosphate <=> Orthophosphate + 5-O-(1-Carboxyvinyl)-3-phosphoshikimate (R03460, EC 2.5.1.19). Catalysed by 3-phosphoshikimate 1-carboxyvinyltransferase: aroA (V6C41_17525).
7) 5-O-(1-Carboxyvinyl)-3-phosphoshikimate => Chorismate. 5-O-(1-Carboxyvinyl)-3-phosphoshikimate <=> Chorismate + Orthophosphate (R01714, EC 4.2.3.5). Catalysed by chorismate synthase: aroC (V6C41_00845).

Phenylalanine biosynthesis, chorismate => phenylpyruvate => phenylalanine (module M00024, complete in this genome)
1) Chorismate <=> Prephenate (R01715, EC 5.4.99.5). Catalysed by chorismate mutase: V6C41_10555; chorismate mutase / prephenate dehydratase: pheA (V6C41_02530).
2) Prephenate => Phenylpyruvate. Prephenate <=> Phenylpyruvate + H2O + CO2 (R01373, EC 4.2.1.51, 4.2.1.91). Catalysed by cyclohexadienyl dehydratase: V6C41_04205; chorismate mutase / prephenate dehydratase: pheA.
3) Phenylpyruvate <=> L-Phenylalanine. L-Phenylalanine + 2-Oxoglutarate <=> Phenylpyruvate + L-Glutamate (R00694, EC 2.6.1.1, 2.6.1.57, 2.6.1.9). Catalysed by aspartate aminotransferase: V6C41_20815; histidinol-phosphate aminotransferase: V6C41_03560, hisC (V6C41_17575); aromatic-amino-acid transaminase: V6C41_04225.

Tryptophan biosynthesis, chorismate => tryptophan (module M00023, partly present)
1) Chorismate => Anthranilate. Chorismate + Ammonia <=> Anthranilate + Pyruvate + H2O (R00985, EC 4.1.3.27). Catalysed by anthranilate synthase component I: V6C41_18305. Alternatively: Chorismate + L-Glutamine <=> Anthranilate + Pyruvate + L-Glutamate (R00986, EC 4.1.3.27). Catalysed by anthranilate synthase component I: V6C41_18305.
2) Anthranilate <=> N-(5-Phospho-D-ribosyl)anthranilate. Reaction R01073.
3) N-(5-Phospho-D-ribosyl)anthranilate <=> 1-(2-Carboxyphenylamino)-1-deoxy-D-ribulose 5-phosphate (R03509, EC 5.3.1.24). Catalysed by indole-3-glycerol phosphate synthase / phosphoribosylanthranilate isomerase: trpCF (V6C41_18295).
4) 1-(2-Carboxyphenylamino)-1-deoxy-D-ribulose 5-phosphate <=> Indoleglycerol phosphate. 1-(2-Carboxyphenylamino)-1-deoxy-D-ribulose 5-phosphate <=> Indoleglycerol phosphate + CO2 + H2O (R03508, EC 4.1.1.48). Catalysed by indole-3-glycerol phosphate synthase / phosphoribosylanthranilate isomerase: trpCF.
5) Indoleglycerol phosphate <=> L-Tryptophan. L-Serine + Indoleglycerol phosphate <=> L-Tryptophan + D-Glyceraldehyde 3-phosphate + H2O (R02722, EC 4.2.1.20). Catalysed by tryptophan synthase alpha chain: trpA (V6C41_18285); tryptophan synthase beta chain: trpB (V6C41_18290).

Further reactions
3-(4-Hydroxyphenyl)pyruvate <=> L-Tyrosine. L-Tyrosine + 2-Oxoglutarate <=> 3-(4-Hydroxyphenyl)pyruvate + L-Glutamate (R00734, EC 2.6.1.1, 2.6.1.57, 2.6.1.9). Catalysed by aspartate aminotransferase: V6C41_20815; histidinol-phosphate aminotransferase: V6C41_03560, hisC; aromatic-amino-acid transaminase: V6C41_04225.
Prephenate => L-Arogenate. Oxaloacetate + L-Arogenate <=> L-Aspartate + Prephenate (R01731, EC 2.6.1.57). Catalysed by aromatic-amino-acid transaminase: V6C41_04225.
L-Arogenate => L-Phenylalanine. L-Arogenate <=> L-Phenylalanine + H2O + CO2 (R00691, EC 4.2.1.51, 4.2.1.91). Catalysed by cyclohexadienyl dehydratase: V6C41_04205; chorismate mutase / prephenate dehydratase: pheA.
Shikimate <=> 3-Dehydroshikimate. Shikimate + NAD+ <=> 3-Dehydroshikimate + NADH + H+ (R06847, EC 1.1.1.282). Catalysed by quinate/shikimate dehydrogenase: ydiB.
Indoleglycerol phosphate <=> Indole. Indoleglycerol phosphate <=> Indole + D-Glyceraldehyde 3-phosphate (R02340, EC 4.2.1.20). Catalysed by tryptophan synthase alpha chain: trpA; tryptophan synthase beta chain: trpB.
Indole => L-Tryptophan. L-Serine + Indole <=> L-Tryptophan + H2O (R00674, EC 4.2.1.20). Catalysed by tryptophan synthase alpha chain: trpA; tryptophan synthase beta chain: trpB.
Quinate <=> 3-Dehydroquinate. Quinate + NAD+ <=> 3-Dehydroquinate + NADH + H+ (R01872, EC 1.1.1.282). Catalysed by quinate/shikimate dehydrogenase: ydiB.
Quinate <=> 3-Dehydroquinate. Quinate + NADP+ <=> 3-Dehydroquinate + NADPH + H+ (R06846, EC 1.1.1.282). Catalysed by quinate/shikimate dehydrogenase: ydiB.

Modules complete in this genome
Shikimate pathway, phosphoenolpyruvate + erythrose-4P => chorismate (M00022)
Phenylalanine biosynthesis, chorismate => phenylpyruvate => phenylalanine (M00024)
